AMPK signaling pathway - Camelus ferus (Wild Bactrian camel)
KEGG pathway cfr04152
Organism: Camelus ferus (Wild Bactrian camel) (Eukaryotes > Animals > Mammals > Artiodactyla)
Derived from the reference map by orthology, which does not show that the pathway is active here.
Class: Environmental Information Processing > Signal transduction

Interactions and regulation (reference wiring, genes placed by orthology):
- beta-D-Fructose 2,6-bisphosphate activates PFKP/PFKM/PFKL.
- beta-D-Fructose 2,6-bisphosphate inhibits FBP2/FBP1.
- HNF4A induces expression of G6PC2/G6PC1/G6PC3 and PCK1/PCK2.
- LEP activates LEPR.
- MAP3K7 activates PRKAA1 group (PRKAA1, PRKAA2, PRKAB1, PRKAB2, PRKAG2, PRKAG3, PRKAG1) by phosphorylation.
- PRKAA1 group inhibits ELAVL1.
- PRKAA1 group activates PFKFB1 group (PFKFB1, PFKFB2, PFKFB3, PFKFB4), EEF2K, PPARGC1A, MLYCD and the complex of TSC1 + TSC2 by phosphorylation.
- PRKAA1 group inhibits CRTC2, GYS1/GYS2, 102520149 [LIPE], HMGCR, ACACB, ACACA, MTOR/RPTOR/AKT1S1, TBC1D1 and CFTR by phosphorylation.
- PRKAA1 group indirectly activates CD36/102523265 [CD36].
- PRKAA1 group indirectly inhibits SREBF1.
- CRTC2 induces expression of PCK1/PCK2 and PPARGC1A.
- EEF2K inhibits EEF2.
- ELAVL1 activates CCND1 and CCNA2/CCNA1.
- PPARGC1A changes state to PPARGC1A.
- PPARGC1A induces expression of SLC2A4.
- TBC1D1 inhibits RAB2A group (RAB2A, RAB8A, RAB10, RAB11B, RAB14).
- RAB2A group activates SLC2A4.
- SREBF1 induces expression of FASN, ACACA and SCD/SCD5.
- The complex of TSC1 + TSC2 inhibits RHEB.
- RHEB activates MTOR/RPTOR/AKT1S1.
- MTOR/RPTOR/AKT1S1 activates RPS6KB1/RPS6KB2 and PPARG.
- MTOR/RPTOR/AKT1S1 inhibits EIF4EBP1 and ULK1.
- CREB1 group (CREB1, CREB3L2, CREB3, CREB3L3, CREB3L4, CREB3L1, CREB5) binds CRTC2.
- ADIPOQ activates ADIPOR1/ADIPOR2.
- ADIPOR1/ADIPOR2 indirectly activates Calcium cation.
- Calcium cation activates CAMKK2.
- CAMKK2 activates PRKAA1 group by phosphorylation.
- ADRA1A indirectly activates PRKAA1 group.
- The complex of STRADA/STRADB + CAB39/CAB39L + STK11 activates PRKAA1 group by phosphorylation.
- NAD+ activates SIRT1.
- FOXO1/FOXO3 changes state to FOXO1/FOXO3.
- CIDEA inhibits PRKAA1 group.
- Malonyl-CoA inhibits CPT1A/CPT1C.
- IGF1 activates IGF1R.
- IGF1R activates IRS1 group (IRS1, IRS2, IRS4, 116657470 [IRS3]).
- IRS1 group activates PIK3CD group (PIK3CD, PIK3CB, PIK3CA, PIK3R2, PIK3R1, 102505690 [PIK3R1_2_3]).
- PIK3CD group activates Phosphatidylinositol-3,4,5-trisphosphate.
- Phosphatidylinositol-3,4,5-trisphosphate activates PDPK1.
- PDPK1 activates AKT2 group (AKT2, AKT3, AKT1, 102519101 [AKT]) by phosphorylation.
- AKT2 group inhibits the complex of TSC1 + TSC2.
- INS activates INSR.
- INSR activates IRS1 group.

Genes:
- HMGCR (102507285): 3-hydroxy-3-methylglutaryl-Coenzyme A reductase [K00021; EC 1.1.1.34]
- SCD (102506906): acyl-CoA desaturase [K00507; EC 1.14.19.1]
- SCD5 (102521689): stearoyl-CoA desaturase 5 [K00507; EC 1.14.19.1]
- FASN (102509439): LOW QUALITY PROTEIN: fatty acid synthase [K00665; EC 2.3.1.85]
- GYS1 (102511249): glycogen [starch] synthase, muscle isoform X1 [K00693; EC 2.4.1.11]
- GYS2 (102511313): glycogen [starch] synthase, liver isoform X1 [K00693; EC 2.4.1.11]
- PFKP (102512654): ATP-dependent 6-phosphofructokinase, platelet type isoform X1 [K00850; EC 2.7.1.11]
- PFKM (102516507): ATP-dependent 6-phosphofructokinase, muscle type [K00850; EC 2.7.1.11]
- PFKL (102517074): LOW QUALITY PROTEIN: ATP-dependent 6-phosphofructokinase, liver type [K00850; EC 2.7.1.11]
- PIK3CD (102518643): LOW QUALITY PROTEIN: phosphatidylinositol 4,5-bisphosphate 3-kinase catalytic subunit delta isoform [K00922; EC 2.7.1.153]
- PIK3CB (102519994): phosphatidylinositol 4,5-bisphosphate 3-kinase catalytic subunit beta isoform [K00922; EC 2.7.1.153]
- PIK3CA (102523502): phosphatidylinositol 4,5-bisphosphate 3-kinase catalytic subunit alpha isoform [K00922; EC 2.7.1.153]
- G6PC2 (102507692): glucose-6-phosphatase 2 [K01084; EC 3.1.3.9]
- G6PC1 (102514181): glucose-6-phosphatase isoform X1 [K01084; EC 3.1.3.9]
- G6PC3 (102514670): glucose-6-phosphatase 3 isoform X1 [K01084; EC 3.1.3.9]
- PFKFB3 (102520643): 6-phosphofructo-2-kinase\/fructose-2, 6-bisphosphatase 3 isoform X1 [K01103; EC 2.7.1.105, 3.1.3.46]
- MLYCD (102519722): LOW QUALITY PROTEIN: malonyl-CoA decarboxylase, mitochondrial [K01578; EC 4.1.1.9]
- PCK1 (102512293): phosphoenolpyruvate carboxykinase, cytosolic [GTP] [K01596; EC 4.1.1.32]
- PCK2 (102517725): phosphoenolpyruvate carboxykinase [GTP], mitochondrial [K01596; EC 4.1.1.32]
- ACACB (102512242): acetyl-CoA carboxylase 2 isoform X3 [K01946; EC 6.4.1.2, 6.3.4.14, 2.1.3.15]
- 102505690: phosphoinositide-3-kinase regulatory subunit alpha/beta/delta [K02649]
- PIK3R2 (102513205): phosphatidylinositol 3-kinase regulatory subunit beta isoform X1 [K02649]
- PIK3R1 (102520923): phosphatidylinositol 3-kinase regulatory subunit alpha isoform X2 [K02649]
- EEF2 (102510985): elongation factor 2 [K03234]
- PPP2R1B (102505057): serine/threonine-protein phosphatase 2A 65 kDa regulatory subunit A beta isoform isoform X1 [K03456]
- PPP2R1A (102509649): serine/threonine-protein phosphatase 2A 65 kDa regulatory subunit A alpha isoform [K03456]
- FBP2 (102513433): fructose-1,6-bisphosphatase isozyme 2 [K03841; EC 3.1.3.11]
- FBP1 (102513672): fructose-1,6-bisphosphatase 1 [K03841; EC 3.1.3.11]
- ADRA1A (102516168): alpha-1A adrenergic receptor isoform X2 [K04135]
- PPP2R2C (102509034): protein phosphatase 2, regulatory subunit B, gamma isoform X1 [K04354]
- PPP2R2A (102514622): serine/threonine-protein phosphatase 2A 55 kDa regulatory subunit B alpha isoform isoform X3 [K04354]
- PPP2R2B (102517457): serine/threonine-protein phosphatase 2A 55 kDa regulatory subunit B beta isoform isoform X3 [K04354]
- PPP2CB (102509650): serine/threonine-protein phosphatase 2A catalytic subunit beta isoform [K04382; EC 3.1.3.16]
- PPP2CA (106728419): serine/threonine-protein phosphatase 2A catalytic subunit alpha isoform [K04382; EC 3.1.3.16]
- MAP3K7 (102519538): mitogen-activated protein kinase kinase kinase 7 isoform X1 [K04427; EC 2.7.11.25]
- AKT2 (102503460): RAC-beta serine/threonine-protein kinase isoform X1 [K04456; EC 2.7.11.1]
- AKT3 (102515350): RAC-gamma serine/threonine-protein kinase isoform X1 [K04456; EC 2.7.11.1]
- 102519101: RAC-gamma serine\/threonine-protein kinase-like [K04456; EC 2.7.11.1]
- AKT1 (106729149): LOW QUALITY PROTEIN: RAC-alpha serine/threonine-protein kinase [K04456; EC 2.7.11.1]
- CCND1 (102518309): G1/S-specific cyclin-D1 [K04503]
- INS (116666555): insulin [K04526]
- INSR (102522017): insulin receptor isoform X1 [K04527; EC 2.7.10.1]
- RPS6KB1 (102511731): ribosomal protein S6 kinase beta-1 isoform X1 [K04688; EC 2.7.11.1]
- RPS6KB2 (102518322): LOW QUALITY PROTEIN: ribosomal protein S6 kinase beta-2 [K04688; EC 2.7.11.1]
- CFTR (102505598): cystic fibrosis transmembrane conductance regulator isoform X1 [K05031; EC 5.6.1.6]
- LEPR (102519058): leptin receptor isoform X1 [K05062]
- IGF1R (102524338): insulin-like growth factor 1 receptor isoform X1 [K05087; EC 2.7.10.1]
- LEP (102504256): leptin [K05424]
- IGF1 (102506236): insulin-like growth factor I isoform X1 [K05459]
- CREB1 (102508765): cyclic AMP-responsive element-binding protein 1 isoform X1 [K05870]
- 102523265: platelet glycoprotein 4 [K06259]
- CD36 (102524028): platelet glycoprotein 4 [K06259]
- PDPK1 (102504617): 3-phosphoinositide-dependent protein kinase 1 isoform X1 [K06276; EC 2.7.11.1]
- CCNA2 (102513162): cyclin-A2 [K06627]
- CCNA1 (102517118): cyclin-A1 [K06627]
- IRS2 (116668634): insulin receptor substrate 2 [K07187]
- 102520149: hormone-sensitive lipase [K07188; EC 3.1.1.79]
- SLC2A4 (102517742): solute carrier family 2, facilitated glucose transporter member 4 [K07191]
- SREBF1 (102511046): sterol regulatory element-binding protein 1 isoform X1 [K07197]
- PRKAA1 (102510276): 5'-AMP-activated protein kinase catalytic subunit alpha-1 isoform X2 [K07198; EC 2.7.11.31]
- PRKAA2 (102523424): 5'-AMP-activated protein kinase catalytic subunit alpha-2 isoform X1 [K07198; EC 2.7.11.31]
- PRKAB1 (102510343): 5'-AMP-activated protein kinase subunit beta-1 isoform X1 [K07199]
- PRKAB2 (102516135): 5'-AMP-activated protein kinase subunit beta-2 isoform X1 [K07199]
- PRKAG2 (102504447): 5'-AMP-activated protein kinase subunit gamma-2 isoform X1 [K07200]
- PRKAG3 (102517958): 5'-AMP-activated protein kinase subunit gamma-3 isoform X2 [K07200]
- PRKAG1 (102522019): 5'-AMP-activated protein kinase subunit gamma-1 isoform X1 [K07200]
- FOXO1 (102511562): forkhead box protein O1 isoform X1 [K07201]
- PPARGC1A (102508777): peroxisome proliferator-activated receptor gamma coactivator 1-alpha isoform X2 [K07202]
- MTOR (102510836): serine/threonine-protein kinase mTOR isoform X1 [K07203; EC 2.7.11.1]
- RPTOR (102512403): regulatory associated protein of mTOR [K07204]
- EIF4EBP1 (102520195): eukaryotic translation initiation factor 4E-binding protein 1 [K07205]
- TSC1 (102504505): LOW QUALITY PROTEIN: hamartin [K07206]
- TSC2 (102523349): tuberin isoform X1 [K07207]
- RHEB (102508479): GTP-binding protein Rheb isoform X1 [K07208]
- HNF4A (102511357): hepatocyte nuclear factor 4-alpha [K07292]
- ADIPOQ (102512633): adiponectin [K07296]
- ADIPOR1 (102504359): adiponectin receptor [K07297]
- ADIPOR2 (102515479): adiponectin receptor [K07297]
- STK11 (102515362): LOW QUALITY PROTEIN: serine/threonine-protein kinase STK11 [K07298; EC 2.7.11.1]
- CAMKK2 (102504832): LOW QUALITY PROTEIN: calcium\/calmodulin-dependent protein kinase kinase 2 [K07359; EC 2.7.11.17]
- RAB2A (102506748): ras-related protein Rab-2A [K07877]
- RAB14 (102510331): ras-related protein Rab-14 [K07881]
- RAB8A (102517974): ras-related protein Rab-8A [K07901]
- RAB10 (102516389): ras-related protein Rab-10 [K07903]
- RAB11B (102512209): ras-related protein Rab-11B [K07905]
- STRADA (102515734): STE20-related kinase adapter protein alpha [K08271]
- CAB39 (102515081): calcium binding protein 39 [K08272]
- CAB39L (102515168): calcium binding protein 39 [K08272]
- EEF2K (102515399): eukaryotic elongation factor 2 kinase isoform X1 [K08292; EC 2.7.11.20]
- PPARG (102516350): peroxisome proliferator-activated receptor gamma isoform X1 [K08530]
- CPT1A (102517968): carnitine O-palmitoyltransferase 1, liver isoform isoform X1 [K08765; EC 2.3.1.21]
- CREB5 (102514154): cyclic AMP-responsive element-binding protein 5 isoform X2 [K09047]
- CREB3L2 (102510171): cyclic AMP-responsive element-binding protein 3-like protein 2 [K09048]
- CREB3 (102510394): LOW QUALITY PROTEIN: cyclic AMP-responsive element-binding protein 3 [K09048]
- CREB3L3 (102511454): cyclic AMP-responsive element-binding protein 3-like protein 3 isoform X1 [K09048]
- CREB3L4 (102516586): cyclic AMP-responsive element-binding protein 3-like protein 4 isoform X2 [K09048]
- CREB3L1 (102516625): cyclic AMP-responsive element-binding protein 3-like protein 1 [K09048]
- FOXO3 (102513603): LOW QUALITY PROTEIN: forkhead box protein O3 [K09408]
- ACACA (102506673): acetyl-CoA carboxylase 1 isoform X3 [K11262; EC 6.4.1.2, 6.3.4.14, 2.1.3.15]
- SIRT1 (102515768): NAD-dependent protein deacetylase sirtuin-1 isoform X2 [K11411; EC 2.3.1.286]
- PPP2R3A (102512199): serine/threonine-protein phosphatase 2A regulatory subunit B'' subunit alpha isoform X3 [K11583]
- PPP2R3C (102517301): serine/threonine-protein phosphatase 2A regulatory subunit B'' subunit gamma isoform X1 [K11583]
- PPP2R3B (106728810): serine/threonine-protein phosphatase 2A regulatory subunit B'' subunit beta isoform X1 [K11583]
- PPP2R5D (102507729): serine/threonine-protein phosphatase 2A 56 kDa regulatory subunit delta isoform [K11584]
- PPP2R5C (102516402): serine/threonine-protein phosphatase 2A 56 kDa regulatory subunit gamma isoform isoform X3 [K11584]
- PPP2R5B (102520814): serine/threonine-protein phosphatase 2A 56 kDa regulatory subunit beta isoform isoform X1 [K11584]
- PPP2R5A (102520889): serine/threonine-protein phosphatase 2A 56 kDa regulatory subunit alpha isoform [K11584]
- PPP2R5E (102521749): serine/threonine-protein phosphatase 2A 56 kDa regulatory subunit epsilon isoform isoform X1 [K11584]
- ELAVL1 (102518149): ELAV-like protein 1 [K13088]
- IRS1 (102512682): insulin receptor substrate 1 [K16172]
- AKT1S1 (102515969): proline-rich AKT1 substrate 1 [K16184]
- CRTC2 (102515899): CREB-regulated transcription coactivator 2 isoform X4 [K16333]
- 116657470: insulin receptor substrate 3 [K17445]
- IRS4 (102521714): insulin receptor substrate 4 [K17446]
- STRADB (102507558): STE20-related kinase adapter protein beta [K17532]
- TBC1D1 (102518400): TBC1 domain family member 1 [K18341]
- PFKFB1 (102523151): 6-phosphofructo-2-kinase\/fructose-2, 6-bisphosphatase 1 isoform X1 [K19028; EC 2.7.1.105, 3.1.3.46]
- PFKFB2 (102512261): 6-phosphofructo-2-kinase\/fructose-2, 6-bisphosphatase 2 isoform X1 [K19029; EC 2.7.1.105, 3.1.3.46]
- PFKFB4 (102515022): 6-phosphofructo-2-kinase\/fructose-2, 6-bisphosphatase 4 isoform X4 [K19030; EC 2.7.1.105, 3.1.3.46]
- CPT1C (102505825): carnitine O-palmitoyltransferase 1, brain isoform isoform X1 [K19524; EC 2.3.1.21]
- ULK1 (102508563): serine/threonine-protein kinase ULK1 isoform X1 [K21357; EC 2.7.11.1]
- CIDEA (102509431): cell death activator CIDE-A [K25893]
